LPS core biosynthesis in Salinimonas marina

Class: Bacterial outer membrane biogenesis. Proteins placed by automatic annotation (unreviewed entries).

Member: lipid IVA 3-deoxy-D-manno-octulosonic acid transferase (EC 2.4.99.12). Genes: waaA (IT774_15455, A0A7S9DX18)
  lipid IVA (E. coli) + CMP-3-deoxy-beta-D-manno-octulosonate = alpha-Kdo-(2->6)-lipid IVA (E. coli) + CMP + H(+) [RHEA:28066]
Member: 3-deoxy-D-manno-octulosonic acid kinase (EC 2.7.1.166). Genes: kdkA (IT774_16960, A0A7S9HCX7)
  an alpha-Kdo-(2->6)-lipid IVA + ATP = a 4-O-phospho-alpha-Kdo-(2->6)-lipid IVA + ADP + H(+) [RHEA:74271]
